Organism: Oropetium thomaeum
Source: MapMan bin assignment (PLAZA 5.0)

Genes assigned to this bin (6):
Ot_Chr3_g11857, Ot_Chr3_g09753, Ot_Chr10_g21855, Ot_Chr4_g24803, Ot_Chr5_g05458, Ot_Chr3_g22914

MapMan bin: Lipid metabolism > glycerolipid biosynthesis > phosphatidate > mitochondrial lysophosphatidate biosynthesis > glycerol-3-phosphate acyltransferase (GPAT1-3)
Identifier: 5.2.1.3.1
Parent bin: Lipid metabolism > glycerolipid biosynthesis > phosphatidate > mitochondrial lysophosphatidate biosynthesis
